One subsystem of EMBL GEMs Nitrospira defluvii, a genome-scale metabolic model of Nitrospira defluvii: 75 reactions and 19 genes.
The model file names no subsystems; reactions are grouped by the subsystem or pathway that their identifiers have in BiGG, VMH, KEGG or MetaCyc, so a group may be only a fragment of its pathway.

1. 2-Acyl-sn-glycero-3-phosphoethanolamine (n-C12:0) transporter via facilitated diffusion (periplasm)
   2-Acyl-sn-glycero-3-phosphoethanolamine (n-C12:0) [periplasm] -> 2-Acyl-sn-glycero-3-phosphoethanolamine (n-C12:0) [cytosol]

2. 2-Acyl-sn-glycero-3-phosphoethanolamine (n-C14:0) transporter via facilitated diffusion (periplasm)
   2-Acyl-sn-glycero-3-phosphoethanolamine (n-C14:0) [periplasm] -> 2-Acyl-sn-glycero-3-phosphoethanolamine (n-C14:0) [cytosol]

3. 2-Acyl-sn-glycero-3-phosphoethanolamine (n-C14:1) transporter via facilitated diffusion (periplasm)
   2-Acyl-sn-glycero-3-phosphoethanolamine (n-C14:1) [periplasm] -> 2-Acyl-sn-glycero-3-phosphoethanolamine (n-C14:1) [cytosol]

4. 2-Acyl-sn-glycero-3-phosphoethanolamine (n-C16:1) transporter via facilitated diffusion (periplasm)
   2-Acyl-sn-glycero-3-phosphoethanolamine (n-C16:1) [periplasm] -> 2-Acyl-sn-glycero-3-phosphoethanolamine (n-C16:1) [cytosol]

5. 2-Acyl-sn-glycero-3-phosphoethanolamine (n-C18:1) transporter via facilitated diffusion (periplasm)
   2-Acyl-sn-glycero-3-phosphoethanolamine (n-C18:1) [periplasm] -> 2-Acyl-sn-glycero-3-phosphoethanolamine (n-C18:1) [cytosol]

6. 2-Acyl-sn-glycero-3-phosphoglycerol (n-C12:0) transporter via facilitated diffusion (periplasm)
   2-Acyl-sn-glycero-3-phosphoglycerol (n-C12:0) [periplasm] -> 2-Acyl-sn-glycero-3-phosphoglycerol (n-C12:0) [cytosol]

7. 2-Acyl-sn-glycero-3-phosphoglycerol (n-C14:0) transporter via facilitated diffusion (periplasm)
   2-Acyl-sn-glycero-3-phosphoglycerol (n-C14:0) [periplasm] -> 2-Acyl-sn-glycero-3-phosphoglycerol (n-C14:0) [cytosol]

8. 2-Acyl-sn-glycero-3-phosphoglycerol (n-C14:1) transporter via facilitated diffusion (periplasm)
   2-Acyl-sn-glycero-3-phosphoglycerol (n-C14:1) [periplasm] -> 2-Acyl-sn-glycero-3-phosphoglycerol (n-C14:1) [cytosol]

9. 2-Acyl-sn-glycero-3-phosphoglycerol (n-C16:0) transporter via facilitated diffusion (periplasm)
   2-Acyl-sn-glycero-3-phosphoglycerol (n-C16:0) [periplasm] -> 2-Acyl-sn-glycero-3-phosphoglycerol (n-C16:0) [cytosol]

10. 2-Acyl-sn-glycero-3-phosphoglycerol (n-C16:1) transporter via facilitated diffusion (periplasm)
   2-Acyl-sn-glycero-3-phosphoglycerol (n-C16:1) [periplasm] -> 2-Acyl-sn-glycero-3-phosphoglycerol (n-C16:1) [cytosol]

11. 2-Acyl-sn-glycero-3-phosphoglycerol (n-C18:0) transporter via facilitated diffusion (periplasm)
   2-Acyl-sn-glycero-3-phosphoglycerol (n-C18:0) [periplasm] -> 2-Acyl-sn-glycero-3-phosphoglycerol (n-C18:0) [cytosol]

12. 2-Acyl-sn-glycero-3-phosphoglycerol (n-C18:1) transporter via facilitated diffusion (periplasm)
   2-Acyl-sn-glycero-3-phosphoglycerol (n-C18:1) [periplasm] -> 2-Acyl-sn-glycero-3-phosphoglycerol (n-C18:1) [cytosol]

13. 4-hydroxybenzoaldehyde transport in via proton symport  (periplasm)
   H+ [periplasm] + 4-Hydroxybenzaldehyde [periplasm] -> H+ [cytosol] + 4-Hydroxybenzaldehyde [cytosol]

14. 4 hydroxyphenylacetate transport in via proton symport periplasm
   H+ [periplasm] + 4-Hydroxyphenylacetate [periplasm] -> H+ [cytosol] + 4-Hydroxyphenylacetate [cytosol]
   Genes: WP_013248198.1

15. Arsenite transporter via sodium antiport (periplasm)
   Arsenite [cytosol] + Sodium [periplasm] -> Sodium [cytosol] + Arsenite [periplasm]
   Genes: WP_013250206.1

16. Benzyl alcohol transport in via proton symport (periplasm)
   H+ [periplasm] + Benzyl alcohol [periplasm] -> H+ [cytosol] + Benzyl alcohol [cytosol]

17. CO2 transporter via diffusion (periplasm)
   CO2 [periplasm] <-> CO2 [cytosol]
   Genes: none (spontaneous)

18. P-cresol transport out via proton antiport (periplasm)
   P-Cresol [cytosol] + H+ [periplasm] -> H+ [cytosol] + P-Cresol [periplasm]

19. D-alanine transport in via proton symport (periplasm)
   D-Alanine [periplasm] + H+ [periplasm] -> D-Alanine [cytosol] + H+ [cytosol]

20. Ethanol reversible transport via diffusion (periplasm)
   Ethanol [periplasm] <-> Ethanol [cytosol]
   Genes: none (spontaneous)

21. Formaldehyde transport via diffusion (periplasm)
   Formaldehyde [periplasm] <-> Formaldehyde [cytosol]
   Genes: none (spontaneous)

22. Iron (III) transport via ABC system (GTP) (periplasm)
   GTP [cytosol] + H2O [cytosol] + Fe3+ [periplasm] -> Fe3+ [cytosol] + GDP [cytosol] + H+ [cytosol] + Phosphate [cytosol]
   Genes: WP_013249432.1

23. Enterochelin transport2 via ABC system periplasm
   ATP [cytosol] + Enterochelin [cytosol] + H2O [cytosol] -> ADP [cytosol] + H+ [cytosol] + Phosphate [cytosol] + Enterochelin [periplasm]
   Genes: WP_013250459.1

24. D-galactose transport in via proton symport (periplasm)
   D-Galactose [periplasm] + H+ [periplasm] -> D-Galactose [cytosol] + H+ [cytosol]
   Genes: WP_041186702.1

25. D-glucose transport in via proton symport (periplasm)
   D-Glucose [periplasm] + H+ [periplasm] -> D-Glucose [cytosol] + H+ [cytosol]
   Genes: WP_041186702.1

26. Glycerol-3-phosphate : phosphate antiporter (periplasm)
   Phosphate [cytosol] + Glycerol 3-phosphate [periplasm] -> Glycerol 3-phosphate [cytosol] + Phosphate [periplasm]

27. Glycerol transport via channel (periplasm)
   Glycerol [cytosol] <-> Glycerol [periplasm]
   Genes: none (spontaneous)

28. H2O transport via diffusion (periplasm)
   H2O [periplasm] <-> H2O [cytosol]
   Genes: none (spontaneous)

29. KDO(2)-lipid IV A transport via ABC system (periplasm)
   ATP [cytosol] + H2O [cytosol] + KDO(2)-lipid IV(A) [cytosol] -> ADP [cytosol] + H+ [cytosol] + Phosphate [cytosol] + KDO(2)-lipid IV(A) [periplasm]
   Genes: WP_013248360.1 or WP_013249553.1

30. Methanol reversible transport via diffusion (periplasm)
   Methanol [periplasm] <-> Methanol [cytosol]
   Genes: none (spontaneous)

31. Phosphatidate transport via ABC system (n-C12:0, periplasm)
   ATP [cytosol] + H2O [cytosol] + 1,2-didodecanoyl-sn-glycerol 3-phosphate [cytosol] -> ADP [cytosol] + H+ [cytosol] + Phosphate [cytosol] + 1,2-didodecanoyl-sn-glycerol 3-phosphate [periplasm]
   Genes: WP_013248360.1 or WP_013249553.1

32. Phosphatidate transport via ABC system (n-C14:0, periplasm)
   ATP [cytosol] + H2O [cytosol] + 1,2-ditetradecanoyl-sn-glycerol 3-phosphate [cytosol] -> ADP [cytosol] + H+ [cytosol] + Phosphate [cytosol] + 1,2-ditetradecanoyl-sn-glycerol 3-phosphate [periplasm]
   Genes: WP_013248360.1 or WP_013249553.1

33. Phosphatidate transport via ABC system (n-C14:1, periplasm)
   ATP [cytosol] + H2O [cytosol] + 1,2-ditetradec-7-enoyl-sn-glycerol 3-phosphate [cytosol] -> ADP [cytosol] + H+ [cytosol] + Phosphate [cytosol] + 1,2-ditetradec-7-enoyl-sn-glycerol 3-phosphate [periplasm]
   Genes: WP_013248360.1 or WP_013249553.1

34. Phosphatidate transport via ABC system (n-C16:0, periplasm)
   ATP [cytosol] + H2O [cytosol] + 1,2-dihexadecanoyl-sn-glycerol 3-phosphate [cytosol] -> ADP [cytosol] + H+ [cytosol] + Phosphate [cytosol] + 1,2-dihexadecanoyl-sn-glycerol 3-phosphate [periplasm]
   Genes: WP_013248360.1 or WP_013249553.1

35. Phosphatidate transport via ABC system (n-C16:1, periplasm)
   ATP [cytosol] + H2O [cytosol] + 1,2-dihexadec-9-enoyl-sn-glycerol 3-phosphate [cytosol] -> ADP [cytosol] + H+ [cytosol] + Phosphate [cytosol] + 1,2-dihexadec-9-enoyl-sn-glycerol 3-phosphate [periplasm]
   Genes: WP_013248360.1 or WP_013249553.1

36. Phosphatidate transport via ABC system (n-C18:0, periplasm)
   ATP [cytosol] + H2O [cytosol] + 1,2-dioctadecanoyl-sn-glycerol 3-phosphate [cytosol] -> ADP [cytosol] + H+ [cytosol] + Phosphate [cytosol] + 1,2-dioctadecanoyl-sn-glycerol 3-phosphate [periplasm]
   Genes: WP_013248360.1 or WP_013249553.1

37. Phosphatidate transport via ABC system (n-C18:1, periplasm)
   ATP [cytosol] + H2O [cytosol] + 1,2-dioctadec-11-enoyl-sn-glycerol 3-phosphate [cytosol] -> ADP [cytosol] + H+ [cytosol] + Phosphate [cytosol] + 1,2-dioctadec-11-enoyl-sn-glycerol 3-phosphate [periplasm]
   Genes: WP_013248360.1 or WP_013249553.1

38. Phosphatidylethanolamine transport via ABC system (n-C12:0, periplasm)
   ATP [cytosol] + H2O [cytosol] + Phosphatidylethanolamine (didodecanoyl, n-C12:0) [cytosol] -> ADP [cytosol] + H+ [cytosol] + Phosphate [cytosol] + Phosphatidylethanolamine (didodecanoyl, n-C12:0) [periplasm]
   Genes: WP_013248360.1 or WP_013249553.1 or WP_013249963.1

39. Phosphatidylethanolamine transport via ABC system (n-C14:0, periplasm)
   ATP [cytosol] + H2O [cytosol] + Phosphatidylethanolamine (ditetradecanoyl, n-C14:0) [cytosol] -> ADP [cytosol] + H+ [cytosol] + Phosphate [cytosol] + Phosphatidylethanolamine (ditetradecanoyl, n-C14:0) [periplasm]
   Genes: WP_013248360.1 or WP_013249553.1

40. Phosphatidylethanolamine transport via ABC system (n-C14:1, periplasm)
   ATP [cytosol] + H2O [cytosol] + Phosphatidylethanolamine (ditetradec-7-enoyl, n-C14:1) [cytosol] -> ADP [cytosol] + H+ [cytosol] + Phosphate [cytosol] + Phosphatidylethanolamine (ditetradec-7-enoyl, n-C14:1) [periplasm]
   Genes: WP_013248360.1 or WP_013249553.1

41. Phosphatidylethanolamine transport via ABC system (n-C16:0, periplasm)
   ATP [cytosol] + H2O [cytosol] + Phosphatidylethanolamine (dihexadecanoyl, n-C16:0) [cytosol] -> ADP [cytosol] + H+ [cytosol] + Phosphate [cytosol] + Phosphatidylethanolamine (dihexadecanoyl, n-C16:0) [periplasm]
   Genes: WP_013248360.1 or WP_013249553.1 or WP_013249963.1

42. Phosphatidylethanolamine transport via ABC system (n-C16:1, periplasm)
   ATP [cytosol] + H2O [cytosol] + Phosphatidylethanolamine (dihexadec-9enoyl, n-C16:1) [cytosol] -> ADP [cytosol] + H+ [cytosol] + Phosphate [cytosol] + Phosphatidylethanolamine (dihexadec-9enoyl, n-C16:1) [periplasm]
   Genes: WP_013248360.1 or WP_013249553.1 or WP_013249963.1

43. Phosphatidylethanolamine transport via ABC system (n-C18:0, periplasm)
   ATP [cytosol] + H2O [cytosol] + Phosphatidylethanolamine (dioctadecanoyl, n-C18:0) [cytosol] -> ADP [cytosol] + H+ [cytosol] + Phosphate [cytosol] + Phosphatidylethanolamine (dioctadecanoyl, n-C18:0) [periplasm]
   Genes: WP_013248360.1 or WP_013249553.1 or WP_013249963.1

44. Phosphatidylethanolamine transport via ABC system (n-C18:1, periplasm)
   ATP [cytosol] + H2O [cytosol] + Phosphatidylethanolamine (dioctadec-11-enoyl, n-C18:1) [cytosol] -> ADP [cytosol] + H+ [cytosol] + Phosphate [cytosol] + Phosphatidylethanolamine (dioctadec-11-enoyl, n-C18:1) [periplasm]
   Genes: WP_013248360.1 or WP_013249553.1 or WP_013249963.1

45. Phosphatidylglycerol transport via ABC system (n-C12:0, periplasm)
   ATP [cytosol] + H2O [cytosol] + Phosphatidylglycerol (didodecanoyl, n-C12:0) [cytosol] -> ADP [cytosol] + H+ [cytosol] + Phosphate [cytosol] + Phosphatidylglycerol (didodecanoyl, n-C12:0) [periplasm]
   Genes: WP_013248360.1 or WP_013249553.1

46. Phosphatidylglycerol transport via ABC system (n-C14:0, periplasm)
   ATP [cytosol] + H2O [cytosol] + Phosphatidylglycerol (ditetradecanoyl, n-C14:0) [cytosol] -> ADP [cytosol] + H+ [cytosol] + Phosphate [cytosol] + Phosphatidylglycerol (ditetradecanoyl, n-C14:0) [periplasm]
   Genes: WP_013248360.1 or WP_013249553.1

47. Phosphatidylglycerol transport via ABC system (n-C14:1, periplasm)
   ATP [cytosol] + H2O [cytosol] + Phosphatidylglycerol (ditetradec-7-enoyl, n-C14:1) [cytosol] -> ADP [cytosol] + H+ [cytosol] + Phosphate [cytosol] + Phosphatidylglycerol (ditetradec-7-enoyl, n-C14:1) [periplasm]
   Genes: WP_013248360.1 or WP_013249553.1

48. Phosphatidylglycerol transport via ABC system (n-C16:0, periplasm)
   ATP [cytosol] + H2O [cytosol] + Phosphatidylglycerol (dihexadecanoyl, n-C16:0) [cytosol] -> ADP [cytosol] + H+ [cytosol] + Phosphate [cytosol] + Phosphatidylglycerol (dihexadecanoyl, n-C16:0) [periplasm]
   Genes: WP_013248360.1 or WP_013249553.1

49. Phosphatidylglycerol transport via ABC system (n-C16:1, periplasm)
   ATP [cytosol] + H2O [cytosol] + Phosphatidylglycerol (dihexadec-9-enoyl, n-C16:1) [cytosol] -> ADP [cytosol] + H+ [cytosol] + Phosphate [cytosol] + Phosphatidylglycerol (dihexadec-9-enoyl, n-C16:1) [periplasm]
   Genes: WP_013248360.1 or WP_013249553.1

50. Phosphatidylglycerol transport via ABC system (n-C18:0, periplasm)
   ATP [cytosol] + H2O [cytosol] + Phosphatidylglycerol (dioctadecanoyl, n-C18:0) [cytosol] -> ADP [cytosol] + H+ [cytosol] + Phosphate [cytosol] + Phosphatidylglycerol (dioctadecanoyl, n-C18:0) [periplasm]
   Genes: WP_013248360.1 or WP_013249553.1

51. Phosphatidylglycerol transport via ABC system (n-C18:1, periplasm)
   ATP [cytosol] + H2O [cytosol] + Phosphatidylglycerol (dioctadec-11-enoyl, n-C18:1) [cytosol] -> ADP [cytosol] + H+ [cytosol] + Phosphate [cytosol] + Phosphatidylglycerol (dioctadec-11-enoyl, n-C18:1) [periplasm]
   Genes: WP_013248360.1 or WP_013249553.1

52. Phosphatidylglycerophosphate transport via ABC system (n-C12:0, periplasm)
   ATP [cytosol] + H2O [cytosol] + Phosphatidylglycerophosphate (didodecanoyl, n-C12:0) [cytosol] -> ADP [cytosol] + H+ [cytosol] + Phosphate [cytosol] + Phosphatidylglycerophosphate (didodecanoyl, n-C12:0) [periplasm]
   Genes: WP_013248360.1 or WP_013249553.1 or WP_013249963.1

53. Phosphatidylglycerophosphate transport via ABC system (n-C14:0, periplasm)
   ATP [cytosol] + H2O [cytosol] + Phosphatidylglycerophosphate (ditetradecanoyl, n-C14:0) [cytosol] -> ADP [cytosol] + H+ [cytosol] + Phosphate [cytosol] + Phosphatidylglycerophosphate (ditetradecanoyl, n-C14:0) [periplasm]
   Genes: WP_013248360.1 or WP_013249553.1

54. Phosphatidylglycerophosphate transport via ABC system (n-C14:1, periplasm)
   ATP [cytosol] + H2O [cytosol] + Phosphatidylglycerophosphate (ditetradec-7-enoyl, n-C14:1) [cytosol] -> ADP [cytosol] + H+ [cytosol] + Phosphate [cytosol] + Phosphatidylglycerophosphate (ditetradec-7-enoyl, n-C14:1) [periplasm]
   Genes: WP_013248360.1 or WP_013249553.1

55. Phosphatidylglycerophosphate transport via ABC system (n-C16:0, periplasm)
   ATP [cytosol] + H2O [cytosol] + Phosphatidylglycerophosphate (dihexadecanoyl, n-C16:0) [cytosol] -> ADP [cytosol] + H+ [cytosol] + Phosphate [cytosol] + Phosphatidylglycerophosphate (dihexadecanoyl, n-C16:0) [periplasm]
   Genes: WP_013248360.1 or WP_013249553.1 or WP_013249963.1

56. Phosphatidylglycerophosphate transport via ABC system (n-C16:1, periplasm)
   ATP [cytosol] + H2O [cytosol] + Phosphatidylglycerophosphate (dihexadec-9-enoyl, n-C16:1) [cytosol] -> ADP [cytosol] + H+ [cytosol] + Phosphate [cytosol] + Phosphatidylglycerophosphate (dihexadec-9-enoyl, n-C16:1) [periplasm]
   Genes: WP_013248360.1 or WP_013249553.1 or WP_013249963.1

57. Phosphatidylglycerophosphate transport via ABC system (n-C18:0, periplasm)
   ATP [cytosol] + H2O [cytosol] + Phosphatidylglycerophosphate (dioctadecanoyl, n-C18:0) [cytosol] -> ADP [cytosol] + H+ [cytosol] + Phosphate [cytosol] + Phosphatidylglycerophosphate (dioctadecanoyl, n-C18:0) [periplasm]
   Genes: WP_013248360.1 or WP_013249553.1 or WP_013249963.1

58. Phosphatidylglycerophosphate transport via ABC system (n-C18:1, periplasm)
   ATP [cytosol] + H2O [cytosol] + Phosphatidylglycerophosphate (dioctadec-11-enoyl, n-C18:1) [cytosol] -> ADP [cytosol] + H+ [cytosol] + Phosphate [cytosol] + Phosphatidylglycerophosphate (dioctadec-11-enoyl, n-C18:1) [periplasm]
   Genes: WP_013248360.1 or WP_013249553.1 or WP_013249963.1

59. Protoheme transport via ABC system (periplasm), EC 3.6.3.41
   ATP [cytosol] + H2O [cytosol] + Protoheme [cytosol] -> ADP [cytosol] + H+ [cytosol] + Phosphate [cytosol] + Protoheme [periplasm]
   Genes: WP_013249796.1 and WP_013249797.1 and WP_013249798.1

60. Inorganic diphosphatase (one proton translocation) (periplasm), EC 3.6.1.1
   H2O [cytosol] + Diphosphate [cytosol] -> 2 Phosphate [cytosol] + H+ [periplasm]
   Genes: WP_013249776.1

61. H+/Propionate symporter (periplasm)
   H+ [periplasm] + Propionate (n-C3:0) [periplasm] -> H+ [cytosol] + Propionate (n-C3:0) [cytosol]

62. Salmochelin S4 transport via ABC system periplasm
   ATP [cytosol] + H2O [cytosol] + Salmochelin-S4 [cytosol] -> ADP [cytosol] + H+ [cytosol] + Phosphate [cytosol] + Salmochelin-S4 [periplasm]
   Genes: WP_013250459.1

63. D-tartrate transport via proton symport (3 H) (periplasm)
   3 H+ [periplasm] + D-tartrate [periplasm] -> 3 H+ [cytosol] + D-tartrate [cytosol]

64. Taurine transport via ABC system (periplasm), EC 3.6.3.36
   ATP [cytosol] + H2O [cytosol] + Taurine [periplasm] -> ADP [cytosol] + H+ [cytosol] + Phosphate [cytosol] + Taurine [cytosol]

65. Arsenate reversible transport via symport (periplasm)
   H+ [periplasm] + Arsenate [periplasm] <-> Arsenate [cytosol] + H+ [cytosol]
   Genes: WP_013247448.1

66. Arsenate transporter via sodium antiport (periplasm)
   Arsenate [cytosol] + Sodium [periplasm] -> Sodium [cytosol] + Arsenate [periplasm]
   Genes: WP_013250206.1

67. Cadmium (Cd+2) transport out via proton antiport (periplasm)
   Cadmium [cytosol] + H+ [periplasm] + Potassium [periplasm] -> H+ [cytosol] + Potassium [cytosol] + Cadmium [periplasm]
   Genes: WP_013249762.1 and WP_013250251.1 and WP_049787333.1 and WP_083817340.1

68. Ammonium transport out via K+ antiport (periplasm)
   Potassium [cytosol] + Ammonium [periplasm] -> Ammonium [cytosol] + Potassium [periplasm]
   Genes: WP_013247935.1

69. Cobalt transport out via proton antiporter (periplasm)
   Co2+ [cytosol] + H+ [periplasm] + Potassium [periplasm] -> H+ [cytosol] + Potassium [cytosol] + Co2+ [periplasm]
   Genes: WP_013249762.1 and WP_013250251.1 and WP_049787333.1 and WP_083817340.1

70. Iron(II) transport out via antiport (periplasm)
   Fe2+ [cytosol] + H+ [periplasm] + Potassium [periplasm] -> H+ [cytosol] + Potassium [cytosol] + Fe2+ [periplasm]
   Genes: WP_013249762.1 and WP_013250251.1 and WP_049787333.1 and WP_083817340.1

71. Iron (II) transport via ABC system (GTP) (periplasm)
   GTP [cytosol] + H2O [cytosol] + Fe2+ [periplasm] -> Fe2+ [cytosol] + GDP [cytosol] + H+ [cytosol] + Phosphate [cytosol]
   Genes: WP_013249432.1

72. Nickel transport out via antiport (periplasm)
   Nickel [cytosol] + H+ [periplasm] + Potassium [periplasm] -> H+ [cytosol] + Potassium [cytosol] + Nickel [periplasm]
   Genes: WP_013249762.1 and WP_013250251.1 and WP_049787333.1 and WP_083817340.1

73. Zinc transport out via antiport (periplasm)
   Zinc [cytosol] + H+ [periplasm] + Potassium [periplasm] -> H+ [cytosol] + Potassium [cytosol] + Zinc [periplasm]
   Genes: WP_013249762.1 and WP_013250251.1 and WP_049787333.1 and WP_083817340.1

74. Formate transport via proton symport (uptake only, periplasm)
   Formate [periplasm] + H+ [periplasm] -> Formate [cytosol] + H+ [cytosol]
   Genes: WP_013248483.1

75. Formate transport via diffusion (cytoplasm to periplasm)
   Formate [cytosol] -> Formate [periplasm]
   Genes: WP_013248483.1

Subsystem: Transport, Inner Membrane